Glycogen metabolism in Phyllostomus discolor

Class: Glycan biosynthesis. Proteins placed by automatic annotation (unreviewed entries).

Other members. Genes: PHKA2 (A0A6J2MFQ5), PHKB (A0A7E6CRF1), PHKA1 (A0A7E6D081)
